Pathway: Taurine and hypotaurine metabolism - Cellulosilyticum lentocellum
KEGG pathway cle00430
Organism: Cellulosilyticum lentocellum (Prokaryotes > Bacteria > Clostridia > Cellulosilyticum)
Genes are placed on KEGG's reference pathway by orthology. The organism may not use every step.
Class: Metabolism > Metabolism of other amino acids

Phosphate acetyltransferase-acetate kinase pathway, acetyl-CoA => acetate (module M00579, complete in this genome)
1) Acetyl-CoA <=> Acetyl phosphate. Acetyl-CoA + Orthophosphate <=> CoA + Acetyl phosphate (R00230, EC 2.3.1.8). Catalysed by phosphate acetyltransferase: Clole_2316.
2) Acetyl phosphate <=> Acetate. ATP + Acetate <=> ADP + Acetyl phosphate (R00315, EC 2.7.2.1). Catalysed by acetate kinase: Clole_2315.

Modules complete in this genome
* Phosphate acetyltransferase-acetate kinase pathway, acetyl-CoA => acetate (M00579)
